Organism: Homo sapiens

Components:
1. HNRNPR (Heterogeneous nuclear ribonucleoprotein R, UniProt O43390)
2. SYNCRIP (Heterogeneous nuclear ribonucleoprotein Q, UniProt O60506)
3. KHDRBS3 (KH domain-containing, RNA-binding, signal transduction-associated protein 3, UniProt O75525)

hu.MAP: huMAP3_01167.1
Evidence: machine learning method evidence used in automatic assertion (ECO:0008004)

Complex: Predicted complex HNRNPR-KHDRBS3-SYNCRIP
Complex Portal accession: CPX-15173